Organism: Glycine soja
Source: PlantRegMap
Method: promoter motif matches that lie in conserved elements or pass the FunTFBS conservation filter

Targets with a functional binding site (FunTFBS) (14):
glysoja_047222, glysoja_011503, glysoja_042278, glysoja_027068, glysoja_010721, glysoja_026080, glysoja_027214, glysoja_045706, glysoja_049562, glysoja_037611, glysoja_013294, glysoja_038236, glysoja_009189, glysoja_018980

Targets with a motif in a conserved element (86):
glysoja_000438, glysoja_002017, glysoja_002119, glysoja_002625, glysoja_002876, glysoja_002940, glysoja_003131, glysoja_003160, glysoja_003485, glysoja_003744, glysoja_006149, glysoja_007746, glysoja_009125, glysoja_010076, glysoja_010528, glysoja_010910, glysoja_012784, glysoja_012785, glysoja_013425, glysoja_013654, glysoja_013655, glysoja_014047, glysoja_014101, glysoja_014108, glysoja_014361,
glysoja_014545, glysoja_014546, glysoja_014547, glysoja_016341, glysoja_016391, glysoja_016876, glysoja_017062, glysoja_017485, glysoja_018011, glysoja_018814, glysoja_019006, glysoja_019616, glysoja_020330, glysoja_020611, glysoja_020662, glysoja_021789, glysoja_022290, glysoja_022471, glysoja_023467, glysoja_023890, glysoja_023946, glysoja_024630, glysoja_024899, glysoja_025645, glysoja_025781,
glysoja_026307, glysoja_026341, glysoja_026822, glysoja_026945, glysoja_027278, glysoja_030815, glysoja_032309, glysoja_032339, glysoja_033486, glysoja_033621, glysoja_033919, glysoja_034486, glysoja_035690, glysoja_036372, glysoja_036408, glysoja_036611, glysoja_037557, glysoja_037747, glysoja_037811, glysoja_038719, glysoja_038721, glysoja_038842, glysoja_041245, glysoja_041624, glysoja_041940,
glysoja_044801, glysoja_045096, glysoja_045324, glysoja_045601, glysoja_046733, glysoja_047545, glysoja_047922, glysoja_047993, glysoja_048028, glysoja_049588, glysoja_049886

Regulon: glysoja_002027 targets
